EMBL GEMs Propionivibrio dicarboxylicus DSM 5885: TCA cycle
Organism: Propionivibrio dicarboxylicus DSM 5885
3 reactions and 3 genes.
The model file names no subsystems; reactions are grouped by the subsystem or pathway that their identifiers have in BiGG, VMH, KEGG or MetaCyc, so a group may be only a fragment of its pathway.

1. 2-oxoglutarate synthase (rev), EC 1.2.7.3
   2-Oxoglutarate + CoA + H+ + Oxidized ferredoxin -> CO2 + Succinyl-CoA + Reduced ferredoxin  (cytosol)
   Genes: WP_091935109.1 and WP_091939861.1

2. Pyruvate carboxylase, EC 6.4.1.1
   ATP + Bicarbonate + Pyruvate -> ADP + H+ + Oxaloacetate + Phosphate  (cytosol)
   Genes: WP_091940028.1

3. Pyruvate dehydrogenase (dihydrolipoamide dehydrogenase) reversible, EC 1.8.1.4
   NAD+ + Dihydrolipoamide -> H+ + NADH + Lipoamide  (cytosol)